# Glutathione metabolism - Oikopleura dioica
KEGG pathway odo00480
Organism: Oikopleura dioica
Projected from a reference pathway through KEGG orthologs, so not all of it need apply to this organism.
Only part of this genome's gene assignments is listed here.
Class: Metabolism > Metabolism of other amino acids

## Reactions
* 5-Oxoproline => L-Glutamate. ATP + 5-Oxoproline + 2 H2O <=> ADP + Orthophosphate + L-Glutamate (R00251, EC 3.5.2.9). Catalysed by 5-oxoprolinase (ATP-hydrolysing): 145695432.
* Cys-Gly => Glycine + L-Cysteine. Cys-Gly + H2O <=> L-Cysteine + Glycine (R00899, EC 3.4.11.1). Catalysed by leucyl aminopeptidase: 145709830.
* R-S-Cysteinylglycine => S-Substituted L-cysteine + Glycine. R-S-Cysteinylglycine + H2O <=> S-Substituted L-cysteine + Glycine (R04951, EC 3.4.11.1). Catalysed by leucyl aminopeptidase: 145709830.
